Organism: Canis familiaris

Inferred computationally, by protein orthology, from the curated human pathway; names of forms and residue numbers follow that pathway's proteins.

Steps:

Step 1: LTCC multimer transports Ca2+ from extracellular region to cytosol
Ca2+ [extracellular region] -> Ca2+ [cytosol]
Enzyme or catalyst: LTCC multimer [plasma membrane], voltage-gated calcium channel activity
Inhibitors (-): Class IV antihypertensives:LTCC multimer [plasma membrane]
Where:
  LTCC multimer = complex of CACNA1C, CACNB1,2, CACNG4,6,7,8, CACNA2D2a:CACNA2D2d
  CACNB1,2 = any of CACNB1, CACNB2
  CACNG4,6,7,8 = any of CACNG4, CACNG6, CACNG7, CACNG8
  CACNA2D2a:CACNA2D2d = complex of CACNA2D2(1002-1150), CACNA2D2(19-1001)
  Class IV antihypertensives:LTCC multimer = complex of LTCC multimer, Class IV antihypertensives
  Class IV antihypertensives = any of amlodipine, cilnidipine, clevidipine, diltiazem, felodipine, isradipine, nicardipine, nifedipine, nimodipine, nisoldipine, nitrendipine, verapamil, aranidipine, azelnidipine, barnidipine, benidipine, dexniguldipine, efonidipine, lacidipine, lercanidipine, levamlodipine, manidipine, nilvadipine
  amlodipine = amlodipine [Guide to Pharmacology:6981]
  cilnidipine = cilnidipine [Guide to Pharmacology:7767]
  clevidipine = clevidipine [Guide to Pharmacology:7468]
  diltiazem = diltiazem [Guide to Pharmacology:2298]
  felodipine = felodipine [Guide to Pharmacology:4190]
  isradipine = isradipine [Guide to Pharmacology:4488]
  nicardipine = nicardipine [Guide to Pharmacology:2559]
  nifedipine = nifedipine [Guide to Pharmacology:2514]
  nimodipine = nimodipine [Guide to Pharmacology:2523]
  nisoldipine = nisoldipine [Guide to Pharmacology:2524]
  nitrendipine = nitrendipine [Guide to Pharmacology:2334]
  verapamil = verapamil [Guide to Pharmacology:2406]
  aranidipine = aranidipine [Guide to Pharmacology:11744]
  azelnidipine = azelnidipine [PubChem Compound:65948]
  barnidipine = barnidipine [PubChem Compound:443869]
  benidipine = benidipine [Guide to Pharmacology:10159]
  dexniguldipine = dexniguldipine [Guide to Pharmacology:463]
  efonidipine = (-)-(R)-efonidipine [Guide to Pharmacology:2519]
  lacidipine = lacidipine [Guide to Pharmacology:11740]
  lercanidipine = lercanidipine [PubChem Compound:65866]
  levamlodipine = levamlodipine [PubChem Compound:9822750]
  manidipine = manidipine [Guide to Pharmacology:11739]
  nilvadipine = nilvadipine [Guide to Pharmacology:10160]
Evidence (PubMed): 21127204, 22054663, 8107964, 15000524

Genes (8): CACNA1C, CACNA2D2, CACNB1, CACNB2, CACNG4, CACNG6, CACNG7, CACNG8

Pathway: Phase 0 - rapid depolarisation
Reactome R-CFA-5576892; GO: cardiac conduction (GO:0061337)

Part of: Cardiac conduction

Evidence (PubMed): 19808464, 21357845